methylerythritol phosphate pathway I

Organism: Zea mays P39
Source: MaizeGDB_E2P2_P39 E2P2 pathway table (computationally predicted pathway/genome database)
The source copy stores no step order; order and directions below are inferred from shared metabolites.

Identifier: NONMEVIPP-PWY
Synonyms: nonmevalonate isopentenyl diphosphate biosynthesis; methylerythritol phosphate degradation; MEP degradation; deoxyxylulose phosphate pathway; DOXP pathway; Rohmer pathway; isopentenyl diphosphate biosynthesis -- mevalonate-independent; nonmevalonate isoprenoid pathway; MEP pathway
Pathway class: Methylerythritol Phosphate Pathways
Linked pathways: 3-methylbut-3-en-1-yl diphosphate -> geranyl diphosphate biosynthesis -> Polyprenyl Biosynthesis; prenyl diphosphate -> geranyl diphosphate biosynthesis; D-glyceraldehyde 3-phosphate -> Glycolysis; pyruvate -> Glycolysis
Evidence in the reference record: experimental

Summary (from the reference record of this pathway):
General Information: The biosynthesis of isopentenyl diphosphate (IPP) occurs via two distinct routes: the mevalonate pathway I (MVA pathway) and the methylerythritol phosphate pathway I (MEP pathway, this pathway). In the former, IPP is synthesized from the condensation of three acetyl-CoA molecules; in contrast, in the MEP pathway IPP is synthesized via the condensation of pyruvate and D-glyceraldehyde 3-phosphate. For many years, the MVA pathway was considered to be the sole source of IPP in all living organisms, however, several inconsistencies led to the discovery of the MEP pathway in bacteria and plants. In plants the MVA pathway is located in the cytosol whilst the MEP pathway is found in plastids. In addition to the plastids of plants, the MEP pathway is present in many bacteria. However, it is not present in mammals.

Steps:
1. H+ + pyruvate + D-glyceraldehyde 3-phosphate => 1-deoxy-D-xylulose 5-phosphate + CO2 (EC 2.2.1.7; DXS-RXN)
   enzyme: 1-deoxy-D-xylulose-5-phosphate synthase, encoded by Zm00040ab306560, Zm00040ab321340, Zm00040ab401400
2. 1-deoxy-D-xylulose 5-phosphate + NADPH + H+ => 2-C-methyl-D-erythritol 4-phosphate + NADP+ (EC 1.1.1.267; DXPREDISOM-RXN)
   enzyme: 1-deoxy-D-xylulose-5-phosphate reductoisomerase, encoded by Zm00040ab134810, Zm00040ab176890, Zm00040ab321340, Zm00040ab356040, Zm00040ab422010
3. H+ + 2-C-methyl-D-erythritol 4-phosphate + CTP => 4-(cytidine 5'-diphospho)-2-C-methyl-D-erythritol + diphosphate (EC 2.7.7.60; 2.7.7.60-RXN)
   enzyme: 2-C-methyl-D-erythritol 4-phosphate cytidylyltransferase, encoded by Zm00040ab155330, Zm00040ab389540
4. 4-(cytidine 5'-diphospho)-2-C-methyl-D-erythritol + ATP => H+ + 2-phospho-4-(cytidine 5'-diphospho)-2-C-methyl-D-erythritol + ADP (EC 2.7.1.148; 2.7.1.148-RXN)
   enzyme: 4-(cytidine 5'-diphospho)-2-C-methyl-D-erythritol kinase, encoded by Zm00040ab160670
5. 2-phospho-4-(cytidine 5'-diphospho)-2-C-methyl-D-erythritol => 2-C-methyl-D-erythritol-2,4-cyclodiphosphate + CMP (EC 4.6.1.12; RXN0-302)
   enzyme: 2-C-methyl-D-erythritol 2,4-cyclodiphosphate synthase, encoded by Zm00040ab199920, Zm00040ab267500, Zm00040ab424160, Zm00040ab450490
6. (E)-4-hydroxy-3-methylbut-2-en-1-yl diphosphate + 2 reduced ferredoxin [iron-sulfur] cluster + 2 H+ => prenyl diphosphate + 2 oxidized ferredoxin [iron-sulfur] cluster + H2O (EC 1.17.7.4; RXN0-884)
   enzyme: 4-hydroxy-3-methylbut-2-enyl diphosphate reductase, encoded by Zm00040ab059750
7. prenyl diphosphate <=> 3-methylbut-3-en-1-yl diphosphate (EC 5.3.3.2; IPPISOM-RXN)
   enzyme: isopentenyl-diphosphate Delta-isomerase, encoded by Zm00040ab205470, Zm00040ab306910, Zm00040ab344560, Zm00040ab372060

Genes (19): Zm00040ab306560, Zm00040ab321340, Zm00040ab401400, Zm00040ab134810, Zm00040ab176890, Zm00040ab356040, Zm00040ab422010, Zm00040ab155330, Zm00040ab389540, Zm00040ab160670, Zm00040ab199920, Zm00040ab267500, Zm00040ab424160, Zm00040ab450490, Zm00040ab059750, Zm00040ab205470, Zm00040ab306910, Zm00040ab344560, Zm00040ab372060
